Lipoprotein biosynthesis (N-acyl transfer) in Litorivivens lipolytica

Class: Protein modification. Proteins placed by automatic annotation (unreviewed entries).

Member: apolipoprotein N-acyltransferase (EC 2.3.1.269). Genes: lnt (FHR99_001185, A0A7W4W4W0)
  N-terminal S-1,2-diacyl-sn-glyceryl-L-cysteinyl-[lipoprotein] + a glycerophospholipid = N-acyl-S-1,2-diacyl-sn-glyceryl-L-cysteinyl-[lipoprotein] + a 2-acyl-sn-glycero-3-phospholipid + H(+) [RHEA:48228]
